# Toluene degradation - Pseudomonas hefeiensis
KEGG pathway phef00623
Organism: Pseudomonas hefeiensis (Prokaryotes > Bacteria > other Gammaproteobacteria > Pseudomonas)
Derived from the reference map by orthology, which does not show that the pathway is active here.
Class: Metabolism > Xenobiotics biodegradation and metabolism

Reactions:
3-Chloro-2-methyldienelactone => 3-Chloro-2-methylmaleylacetate. 3-Chloro-2-methyldienelactone + H2O <=> 3-Chloro-2-methylmaleylacetate (R09220, EC 3.1.1.45). Catalysed by carboxymethylenebutenolidase: yghX (PSH57_15975).
2-Chloro-5-methyl-cis-dienelactone => 2-Chloro-5-methylmaleylacetate. 2-Chloro-5-methyl-cis-dienelactone + H2O <=> 2-Chloro-5-methylmaleylacetate (R09222, EC 3.1.1.45). Catalysed by carboxymethylenebutenolidase: yghX.
2-Chloro-5-methylmaleylacetate => 5-Methylmaleylacetate. 2-Chloro-5-methylmaleylacetate + NADH + H+ <=> 5-Methylmaleylacetate + NAD+ + Hydrochloric acid (R09223, EC 1.3.1.32). Catalysed by maleylacetate reductase: PSH57_10910.
5-Methylmaleylacetate => 2-Methyl-3-oxoadipate. 5-Methylmaleylacetate + NADH + H+ <=> 2-Methyl-3-oxoadipate + NAD+ (R09224, EC 1.3.1.32). Catalysed by maleylacetate reductase: PSH57_10910.

Other genes on the map:
PSH57_10915: dioxygenase [K04098; EC 1.13.11.37]
